Organism: Homo sapiens

Predicted complexes listed under this subunit:
1. DCTD, [this subunit] [hu.MAP3]
2. GCSH, [this subunit], CNPY2 [hu.MAP2]

Subunit: FXR2